Organism: Saccharum spontaneum
Source: MapMan bin assignment (PLAZA 5.0)

Genes assigned to this bin (5):
Sspon.01G0000940-1A, Sspon.01G0000940-2C, Sspon.01G0014480-1A, Sspon.01G0014480-2C, Sspon.01G0014480-3D

MapMan bin: Cellular respiration > oxidative phosphorylation > cytochrome c oxidase complex > accessory assembly components > membrane insertase component COX18/Oxa1
Identifier: 2.4.5.2.6
Parent bin: Cellular respiration > oxidative phosphorylation > cytochrome c oxidase complex > accessory assembly components
